Organism: Panicum hallii
Source: MapMan bin assignment (PLAZA 5.0)

Phytochelatin synthase (2):
Pahal.5G516000, Pahal.5G516200

Class lambda S-transferase (3):
Pahal.9G507900, Pahal.9G508000, Pahal.9G508100

MapMan bin: External stimuli response > toxic compounds > arsenic > glutathione-mediated detoxification
Identifier: 26.7.2.3
Parent bin: External stimuli response > toxic compounds > arsenic
Child terms with annotated genes: External stimuli response > toxic compounds > arsenic > glutathione-mediated detoxification > phytochelatin synthase (PCS) (2); External stimuli response > toxic compounds > arsenic > glutathione-mediated detoxification > class lambda glutathione S-transferase (3)
